inulin degradation in Candidatus Scatosoma pullistercoris
Subsystem of SRR22360832_bin.23 (ParkinsonLab/Chicken_microbiome), a genome-scale metabolic model of Candidatus Scatosoma pullistercoris. It holds 6 reactions and 4 genes.

reaction | equation | compartment | EC | gene rule | PMID
Raffinose fructohydrolase | H2O + Melitose → D-Fructose + Melibiose | cytosol | 3.2.1.26 | k141_142569_1821_538 or k141_63182_5974_7296 or k141_63182_10648_12780 or k141_78356_26621_27913 | -
Stachyose fructohydrolase | H2O + Stachyose → D-Fructose + Manninotriose | cytosol | 3.2.1.26 | k141_142569_1821_538 or k141_63182_5974_7296 or k141_63182_10648_12780 or k141_78356_26621_27913 | -
Sucrose 6-phosphate fructohydrolase | H2O + 6-Phosphosucrose → D-glucose-6-phosphate + D-Fructose | cytosol | 3.2.1.26 | k141_142569_1821_538 or k141_63182_5974_7296 or k141_63182_10648_12780 or k141_78356_26621_27913 | -
sucrose alpha-glucohydrolase | H2O + Sucrose → ALPHA-D-GLUCOSE + FRUCTOSE | cytosol | 3.2.1.26, 3.2.1.48 | k141_142569_1821_538 or k141_63182_5974_7296 or k141_63182_10648_12780 or k141_78356_26621_27913 | -
R06102 | H2O + 6-Phosphosucrose → FRUCTOSE + 6-O-phosphonato-alpha-D-glucopyranose | cytosol | 3.2.1.26 | k141_142569_1821_538 or k141_63182_5974_7296 or k141_63182_10648_12780 or k141_78356_26621_27913 | -
sucrose alpha-glucohydrolase | H2O + Sucrose → D-Fructose + ALPHA-D-GLUCOSE | cytosol | 3.2.1.26 | k141_142569_1821_538 or k141_63182_5974_7296 or k141_63182_10648_12780 or k141_78356_26621_27913 | -